# Novobiocin biosynthesis - Corynebacterium geronticis
KEGG pathway cgk00401
Organism: Corynebacterium geronticis (Prokaryotes > Bacteria > Actinomycetota > Corynebacterium)
Derived from the reference map by orthology, which does not show that the pathway is active here.
Class: Metabolism > Biosynthesis of other secondary metabolites

## Reactions
* L-Tyrosine <=> 3-(4-Hydroxyphenyl)pyruvate. L-Tyrosine + 2-Oxoglutarate <=> 3-(4-Hydroxyphenyl)pyruvate + L-Glutamate (R00734, EC 2.6.1.9). Catalysed by histidinol-phosphate aminotransferase: hisC (CGERO_07165), cobD (CGERO_07730), pat (CGERO_10405).
* Prephenate => 3-(4-Hydroxyphenyl)pyruvate. Prephenate + NAD+ <=> 3-(4-Hydroxyphenyl)pyruvate + CO2 + NADH + H+ (R01728, EC 1.3.1.12). Catalysed by prephenate dehydrogenase: CGERO_10350.
